Organism: Salvia hispanica

Inferred computationally, by protein orthology, from the curated rice pathway; names of forms and residue numbers follow that pathway's proteins.

Steps (the source gives no order):

Reaction 1: Expression of MADS14
Outputs: Homologues of MADS15
Compartment: nucleoplasm
Where:
  Homologues of MADS15 = any of g18711, g42803, g38834

Reaction 2: Expression of MADS15
Outputs: Homologues of MADS15
Compartment: nucleoplasm
Activated by: FAC (Hd3a:14-3-3:FD1) | FAC (RFT1:14-3-3:FD1)
Where:
  FAC (Hd3a:14-3-3:FD1) = complex of 2 Ghost homologue of Phosphorylated FD1, Hd3a:14-3-3 tetramer
  Hd3a:14-3-3 tetramer = complex of 2 Homologues of Hd3a, 2 g14552
  Homologues of Hd3a = any of g47342, g24835
  FAC (RFT1:14-3-3:FD1) = complex of Hd3a:14-3-3 tetramer, 2 Ghost homologue of Phosphorylated FD1 at S192

Reaction 3: Translocation of Hd3a:14-3-3 tetramer
Equation: Hd3a:GF14C heterotetramer [cytosol] => Hd3a:14-3-3 tetramer [nucleoplasm]
Where:
  Hd3a:GF14C heterotetramer = complex of 2 g14552, 2 Homologues of Hd3a

Reaction 4: Translocation of RFT1:14-3-3 tetramer
Equation: Hd3a:GF14C heterotetramer [cytosol] => Hd3a:14-3-3 tetramer [nucleoplasm]

Participating genes (6): g14552, g18711, g24835, g38834, g42803, g47342

Pathway: Transition from vegetative to reproductive shoot apical meristem
Plant Reactome R-SHI-8934257; GO: inflorescence development (GO:0010229)

Parent pathway: Inflorescence development